AGORA2 Parabacteroides merdae ERR2230111: Cholesterol metabolism
Organism: Parabacteroides merdae ERR2230111
4 reactions and 3 genes.
Reactions are grouped by the subsystem they have in other AGORA2 strains.

- Dimethylallyl diphosphate + Isopentenyl diphosphate -> Geranyl diphosphate + Diphosphate in the cytoplasm. Dimethylallyltranstransferase (EC 2.5.1.1), encoded by unknown gene and ERR2230111.contigs.RAST.CDS.114 and unknown genes.
- Geranyl diphosphate + Isopentenyl diphosphate -> Farnesyl diphosphate + Diphosphate in the cytoplasm. Geranyltranstransferase (EC 2.5.1.10), encoded by unknown gene and ERR2230111.contigs.RAST.CDS.114 and unknown genes.
- Farnesyl diphosphate + Isopentenyl diphosphate -> 2-trans,6-trans,10-trans-geranylgeranyl diphosphate(3-) + Diphosphate in the cytoplasm. Farnesyltranstransferase (EC 2.5.1.29), encoded by ERR2230111.contigs.RAST.CDS.114.
- Farnesyl diphosphate + Isopentenyl diphosphate -> Diphosphate + trans,trans,cis-Geranylgeranyl diphosphate in the cytoplasm. Farnesyltranstransferase (Trans, Trans, Cis-Geranylgeranyl Diphosphate-Generating) (EC 2.5.1.-), encoded by ERR2230111.contigs.RAST.CDS.3619 or ERR2230111.contigs.RAST.CDS.4154.

Genes: ERR2230111.contigs.RAST.CDS.114, ERR2230111.contigs.RAST.CDS.3619, ERR2230111.contigs.RAST.CDS.4154